MapMan bin: Enzyme classification > EC_6 ligases > EC_6.2 ligase forming carbon-sulfur bond
Species: Lolium perenne
Database: MapMan bin assignment (PLAZA 5.0)
Identifier: 50.6.2
Parent bin: Enzyme classification > EC_6 ligases

Genes assigned to this bin (6):
- V3.Lp_chr1_0G2454
- V3.Lp_chr2_0G4448
- V3.Lp_chr3_0G14082
- V3.Lp_chr4_0G15406
- V3.Lp_chr5_0G8866
- V3.Lp_chr7_0.1G1112
